Organism: Pseudomonas kuykendallii. Proteins placed by automatic annotation (unreviewed entries).

Member: 2-oxoglutarate dioxygenase (ethylene-forming) (EC 1.13.12.19); 2-oxoglutarate/L-arginine monooxygenase/decarboxylase (succinate-forming) (EC 1.14.20.7). Genes: SAMN05216287_1150 (A0A1H2V888), SAMN05216287_2516 (A0A1H3A0P9)
  2-oxoglutarate + O2 + 2 H(+) = ethene + 3 CO2 + H2O [RHEA:31523]
  L-arginine + 2-oxoglutarate + O2 = guanidine + L-glutamate 5-semialdehyde + succinate + CO2 [RHEA:31535]
Member: 2-oxoglutarate/L-arginine monooxygenase/decarboxylase (succinate-forming) (EC 1.14.20.7); 2-oxoglutarate dioxygenase (ethylene-forming) (EC 1.13.12.19). Genes: SAMN05216287_0344 (A0A1H2RFW4), SAMN05216287_1126 (A0A1H2V4S5)
  L-arginine + 2-oxoglutarate + O2 = guanidine + L-glutamate 5-semialdehyde + succinate + CO2 [RHEA:31535]
  2-oxoglutarate + O2 + 2 H(+) = ethene + 3 CO2 + H2O [RHEA:31523]

Pathway: ethylene biosynthesis via 2-oxoglutarate (alkene biosynthesis) in Pseudomonas kuykendallii.
